Reactions with no subsystem in Ogataea polymorpha (part 14 of 16)
Subsystem of GAPFILLING (hanpo-GEM), a genome-scale metabolic model of Ogataea polymorpha. It holds 2194 reactions and 362 genes.

1809. phosphatidylinositol 4-kinase (1-18:2, 2-18:1), nucleus (t_0664)
   ATP + 1-phosphatidyl-1D-myo-inositol (1-18:2, 2-18:1) => ADP + H+ + 1-phosphatidyl-1D-myo-inositol 4-phosphate (1-18:2, 2-18:1)  (nucleus)
   Genes: Hanpo2_15090 or Hanpo2_17481 or Hanpo2_15090 or Hanpo2_17481
   Note: Included by getModelFromHomology

1810. PI 4-P 5-kinase (1-18:2, 2-18:1), nucleus (t_0673)
   ATP + 1-phosphatidyl-1D-myo-inositol 4-phosphate (1-18:2, 2-18:1) => ADP + H+ + 1-phosphatidyl-1D-myo-inositol 4,5-bisphosphate (1-18:2, 2-18:1)  (nucleus)
   Genes: Hanpo2_45305
   Note: Included by getModelFromHomology

1811. PI 4,5-P2 phospholipase C (1-18:2, 2-18:1), nucleus (t_0858)
   H2O + 1-phosphatidyl-1D-myo-inositol 4,5-bisphosphate (1-18:2, 2-18:1) => 1D-myo-inositol 1,4,5-trisphosphate + H+ + diglyceride (1-18:2, 2-18:1)  (nucleus)
   Genes: Hanpo2_101240
   Note: Included by getModelFromHomology

1812. phosphatidylinositol 4-kinase (1-18:3, 2-18:1), nucleus (t_0665)
   ATP + 1-phosphatidyl-1D-myo-inositol (1-18:3, 2-18:1) => ADP + H+ + 1-phosphatidyl-1D-myo-inositol 4-phosphate (1-18:3, 2-18:1)  (nucleus)
   Genes: Hanpo2_15090 or Hanpo2_17481 or Hanpo2_15090 or Hanpo2_17481
   Note: Included by getModelFromHomology

1813. PI 4-P 5-kinase (1-18:3, 2-18:1), nucleus (t_0674)
   ATP + 1-phosphatidyl-1D-myo-inositol 4-phosphate (1-18:3, 2-18:1) => ADP + H+ + 1-phosphatidyl-1D-myo-inositol 4,5-bisphosphate (1-18:3, 2-18:1)  (nucleus)
   Genes: Hanpo2_45305
   Note: Included by getModelFromHomology

1814. PI 4,5-P2 phospholipase C (1-18:3, 2-18:1), nucleus (t_0859)
   H2O + 1-phosphatidyl-1D-myo-inositol 4,5-bisphosphate (1-18:3, 2-18:1) => 1D-myo-inositol 1,4,5-trisphosphate + H+ + diglyceride (1-18:3, 2-18:1)  (nucleus)
   Genes: Hanpo2_101240
   Note: Included by getModelFromHomology

1815. phosphatidylinositol 4-kinase (1-16:0, 2-18:2), nucleus (t_0666)
   ATP + 1-phosphatidyl-1D-myo-inositol (1-16:0, 2-18:2) => ADP + H+ + 1-phosphatidyl-1D-myo-inositol 4-phosphate (1-16:0, 2-18:2)  (nucleus)
   Genes: Hanpo2_15090 or Hanpo2_17481 or Hanpo2_15090 or Hanpo2_17481
   Note: Included by getModelFromHomology

1816. PI 4-P 5-kinase (1-16:0, 2-18:2), nucleus (t_0675)
   ATP + 1-phosphatidyl-1D-myo-inositol 4-phosphate (1-16:0, 2-18:2) => ADP + H+ + 1-phosphatidyl-1D-myo-inositol 4,5-bisphosphate (1-16:0, 2-18:2)  (nucleus)
   Genes: Hanpo2_45305
   Note: Included by getModelFromHomology

1817. PI 4,5-P2 phospholipase C (1-16:0, 2-18:2), nucleus (t_0860)
   H2O + 1-phosphatidyl-1D-myo-inositol 4,5-bisphosphate (1-16:0, 2-18:2) => 1D-myo-inositol 1,4,5-trisphosphate + H+ + diglyceride (1-16:0, 2-18:2)  (nucleus)
   Genes: Hanpo2_101240
   Note: Included by getModelFromHomology

1818. phosphatidylinositol 4-kinase (1-18:0, 2-18:2), nucleus (t_0667)
   ATP + 1-phosphatidyl-1D-myo-inositol (1-18:0, 2-18:2) => ADP + H+ + 1-phosphatidyl-1D-myo-inositol 4-phosphate (1-18:0, 2-18:2)  (nucleus)
   Genes: Hanpo2_15090 or Hanpo2_17481 or Hanpo2_15090 or Hanpo2_17481
   Note: Included by getModelFromHomology

1819. PI 4-P 5-kinase (1-18:0, 2-18:2), nucleus (t_0676)
   ATP + 1-phosphatidyl-1D-myo-inositol 4-phosphate (1-18:0, 2-18:2) => ADP + H+ + 1-phosphatidyl-1D-myo-inositol 4,5-bisphosphate (1-18:0, 2-18:2)  (nucleus)
   Genes: Hanpo2_45305
   Note: Included by getModelFromHomology

1820. PI 4,5-P2 phospholipase C (1-18:0, 2-18:2), nucleus (t_0861)
   H2O + 1-phosphatidyl-1D-myo-inositol 4,5-bisphosphate (1-18:0, 2-18:2) => 1D-myo-inositol 1,4,5-trisphosphate + H+ + diglyceride (1-18:0, 2-18:2)  (nucleus)
   Genes: Hanpo2_101240
   Note: Included by getModelFromHomology

1821. phosphatidylinositol 4-kinase (1-18:2, 2-18:2), nucleus (t_0668)
   ATP + 1-phosphatidyl-1D-myo-inositol (1-18:2, 2-18:2) => ADP + H+ + 1-phosphatidyl-1D-myo-inositol 4-phosphate (1-18:2, 2-18:2)  (nucleus)
   Genes: Hanpo2_15090 or Hanpo2_17481 or Hanpo2_15090 or Hanpo2_17481
   Note: Included by getModelFromHomology

1822. PI 4-P 5-kinase (1-18:2, 2-18:2), nucleus (t_0677)
   ATP + 1-phosphatidyl-1D-myo-inositol 4-phosphate (1-18:2, 2-18:2) => ADP + H+ + 1-phosphatidyl-1D-myo-inositol 4,5-bisphosphate (1-18:2, 2-18:2)  (nucleus)
   Genes: Hanpo2_45305
   Note: Included by getModelFromHomology

1823. PI 4,5-P2 phospholipase C (1-18:2, 2-18:2), nucleus (t_0862)
   H2O + 1-phosphatidyl-1D-myo-inositol 4,5-bisphosphate (1-18:2, 2-18:2) => 1D-myo-inositol 1,4,5-trisphosphate + H+ + diglyceride (1-18:2, 2-18:2)  (nucleus)
   Genes: Hanpo2_101240
   Note: Included by getModelFromHomology

1824. phosphatidylinositol 4-kinase (1-18:3, 2-18:2), nucleus (t_0669)
   ATP + 1-phosphatidyl-1D-myo-inositol (1-18:3, 2-18:2) => ADP + H+ + 1-phosphatidyl-1D-myo-inositol 4-phosphate (1-18:3, 2-18:2)  (nucleus)
   Genes: Hanpo2_15090 or Hanpo2_17481 or Hanpo2_15090 or Hanpo2_17481
   Note: Included by getModelFromHomology

1825. PI 4-P 5-kinase (1-18:3, 2-18:2), nucleus (t_0678)
   ATP + 1-phosphatidyl-1D-myo-inositol 4-phosphate (1-18:3, 2-18:2) => ADP + H+ + 1-phosphatidyl-1D-myo-inositol 4,5-bisphosphate (1-18:3, 2-18:2)  (nucleus)
   Genes: Hanpo2_45305
   Note: Included by getModelFromHomology

1826. PI 4,5-P2 phospholipase C (1-18:3, 2-18:2), nucleus (t_0863)
   H2O + 1-phosphatidyl-1D-myo-inositol 4,5-bisphosphate (1-18:3, 2-18:2) => 1D-myo-inositol 1,4,5-trisphosphate + H+ + diglyceride (1-18:3, 2-18:2)  (nucleus)
   Genes: Hanpo2_101240
   Note: Included by getModelFromHomology

1827. phosphatidylinositol 4-kinase (1-16:0, 2-18:3), nucleus (t_0670)
   ATP + 1-phosphatidyl-1D-myo-inositol (1-16:0, 2-18:3) => ADP + H+ + 1-phosphatidyl-1D-myo-inositol 4-phosphate (1-16:0, 2-18:3)  (nucleus)
   Genes: Hanpo2_15090 or Hanpo2_17481 or Hanpo2_15090 or Hanpo2_17481
   Note: Included by getModelFromHomology

1828. PI 4-P 5-kinase (1-16:0, 2-18:3), nucleus (t_0679)
   ATP + 1-phosphatidyl-1D-myo-inositol 4-phosphate (1-16:0, 2-18:3) => ADP + H+ + 1-phosphatidyl-1D-myo-inositol 4,5-bisphosphate (1-16:0, 2-18:3)  (nucleus)
   Genes: Hanpo2_45305
   Note: Included by getModelFromHomology

1829. PI 4,5-P2 phospholipase C (1-16:0, 2-18:3), nucleus (t_0864)
   H2O + 1-phosphatidyl-1D-myo-inositol 4,5-bisphosphate (1-16:0, 2-18:3) => 1D-myo-inositol 1,4,5-trisphosphate + H+ + diglyceride (1-16:0, 2-18:3)  (nucleus)
   Genes: Hanpo2_101240
   Note: Included by getModelFromHomology

1830. phosphatidylinositol 4-kinase (1-18:0, 2-18:3), nucleus (t_0671)
   ATP + 1-phosphatidyl-1D-myo-inositol (1-18:0, 2-18:3) => ADP + H+ + 1-phosphatidyl-1D-myo-inositol 4-phosphate (1-18:0, 2-18:3)  (nucleus)
   Genes: Hanpo2_15090 or Hanpo2_17481 or Hanpo2_15090 or Hanpo2_17481
   Note: Included by getModelFromHomology

1831. PI 4-P 5-kinase (1-18:0, 2-18:3), nucleus (t_0680)
   ATP + 1-phosphatidyl-1D-myo-inositol 4-phosphate (1-18:0, 2-18:3) => ADP + H+ + 1-phosphatidyl-1D-myo-inositol 4,5-bisphosphate (1-18:0, 2-18:3)  (nucleus)
   Genes: Hanpo2_45305
   Note: Included by getModelFromHomology

1832. PI 4,5-P2 phospholipase C (1-18:0, 2-18:3), nucleus (t_0865)
   H2O + 1-phosphatidyl-1D-myo-inositol 4,5-bisphosphate (1-18:0, 2-18:3) => 1D-myo-inositol 1,4,5-trisphosphate + H+ + diglyceride (1-18:0, 2-18:3)  (nucleus)
   Genes: Hanpo2_101240
   Note: Included by getModelFromHomology

1833. phosphatidylinositol 4-kinase (1-18:3, 2-18:3), nucleus (t_0672)
   ATP + 1-phosphatidyl-1D-myo-inositol (1-18:3, 2-18:3) => ADP + H+ + 1-phosphatidyl-1D-myo-inositol 4-phosphate (1-18:3, 2-18:3)  (nucleus)
   Genes: Hanpo2_15090 or Hanpo2_17481 or Hanpo2_15090 or Hanpo2_17481
   Note: Included by getModelFromHomology

1834. PI 4-P 5-kinase (1-18:3, 2-18:3), nucleus (t_0681)
   ATP + 1-phosphatidyl-1D-myo-inositol 4-phosphate (1-18:3, 2-18:3) => ADP + H+ + 1-phosphatidyl-1D-myo-inositol 4,5-bisphosphate (1-18:3, 2-18:3)  (nucleus)
   Genes: Hanpo2_45305
   Note: Included by getModelFromHomology

1835. PI 4,5-P2 phospholipase C (1-18:3, 2-18:3), nucleus (t_0866)
   H2O + 1-phosphatidyl-1D-myo-inositol 4,5-bisphosphate (1-18:3, 2-18:3) => 1D-myo-inositol 1,4,5-trisphosphate + H+ + diglyceride (1-18:3, 2-18:3)  (nucleus)
   Genes: Hanpo2_101240
   Note: Included by getModelFromHomology

1836. PC phospholipase B (1-18:2, 2-18:1), cell envelope (t_0803)
   H2O + phosphatidylcholine (1-18:2, 2-18:1) => H+ + oleate + 1-acylglycerophosphocholine (18:2)  (cell envelope)
   Genes: Hanpo2_15456
   Note: Included by getModelFromHomology

1837. LPC phospholipase B (18:2), cell envelope (t_0814)
   H2O + 1-acylglycerophosphocholine (18:2) => H+ + sn-glycero-3-phosphocholine + linoleate  (cell envelope)
   Genes: Hanpo2_15456
   Note: Included by getModelFromHomology

1838. PC phospholipase B (1-18:3, 2-18:1), cell envelope (t_0804)
   H2O + phosphatidylcholine (1-18:3, 2-18:1) => H+ + oleate + 1-acylglycerophosphocholine (18:3)  (cell envelope)
   Genes: Hanpo2_15456
   Note: Included by getModelFromHomology

1839. LPC phospholipase B (18:3), cell envelope (t_0815)
   H2O + 1-acylglycerophosphocholine (18:3) => H+ + sn-glycero-3-phosphocholine + linolenate  (cell envelope)
   Genes: Hanpo2_15456
   Note: Included by getModelFromHomology

1840. PC phospholipase B (1-16:0, 2-18:2), cell envelope (t_0805)
   H2O + phosphatidylcholine (1-16:0, 2-18:2) => H+ + 1-acylglycerophosphocholine (16:0) + linoleate  (cell envelope)
   Genes: Hanpo2_15456
   Note: Included by getModelFromHomology

1841. PC phospholipase B (1-18:0, 2-18:2), cell envelope (t_0806)
   H2O + phosphatidylcholine (1-18:0, 2-18:2) => H+ + 1-acylglycerophosphocholine (18:0) + linoleate  (cell envelope)
   Genes: Hanpo2_15456
   Note: Included by getModelFromHomology

1842. PC phospholipase B (1-18:2, 2-18:2), cell envelope (t_0807)
   H2O + phosphatidylcholine (1-18:2, 2-18:2) => H+ + 1-acylglycerophosphocholine (18:2) + linoleate  (cell envelope)
   Genes: Hanpo2_15456
   Note: Included by getModelFromHomology

1843. PC phospholipase B (1-18:3, 2-18:2), cell envelope (t_0808)
   H2O + phosphatidylcholine (1-18:3, 2-18:2) => H+ + 1-acylglycerophosphocholine (18:3) + linoleate  (cell envelope)
   Genes: Hanpo2_15456
   Note: Included by getModelFromHomology

1844. PC phospholipase B (1-16:0, 2-18:3), cell envelope (t_0809)
   H2O + phosphatidylcholine (1-16:0, 2-18:3) => H+ + 1-acylglycerophosphocholine (16:0) + linolenate  (cell envelope)
   Genes: Hanpo2_15456
   Note: Included by getModelFromHomology

1845. PC phospholipase B (1-18:0, 2-18:3), cell envelope (t_0810)
   H2O + phosphatidylcholine (1-18:0, 2-18:3) => H+ + 1-acylglycerophosphocholine (18:0) + linolenate  (cell envelope)
   Genes: Hanpo2_15456
   Note: Included by getModelFromHomology

1846. PC phospholipase B (1-18:3, 2-18:3), cell envelope (t_0811)
   H2O + phosphatidylcholine (1-18:3, 2-18:3) => H+ + 1-acylglycerophosphocholine (18:3) + linolenate  (cell envelope)
   Genes: Hanpo2_15456
   Note: Included by getModelFromHomology

1847. PE phospholipase B (1-18:2, 2-18:1), cell envelope (t_0816)
   H2O + phosphatidylethanolamine (1-18:2, 2-18:1) => H+ + oleate + 1-acylglycerophosphoethanolamine (18:2)  (cell envelope)
   Genes: Hanpo2_15456
   Note: Included by getModelFromHomology

1848. LPE phospholipase B (18:2), cell envelope (t_0825)
   H2O + 1-acylglycerophosphoethanolamine (18:2) => H+ + sn-glycero-3-phosphoethanolamine + linoleate  (cell envelope)
   Genes: Hanpo2_15456
   Note: Included by getModelFromHomology

1849. PE phospholipase B (1-18:3, 2-18:1), cell envelope (t_0817)
   H2O + phosphatidylethanolamine (1-18:3, 2-18:1) => H+ + oleate + 1-acylglycerophosphoethanolamine (18:3)  (cell envelope)
   Genes: Hanpo2_15456
   Note: Included by getModelFromHomology

1850. LPE phospholipase B (18:3), cell envelope (t_0826)
   H2O + 1-acylglycerophosphoethanolamine (18:3) => H+ + sn-glycero-3-phosphoethanolamine + linolenate  (cell envelope)
   Genes: Hanpo2_15456
   Note: Included by getModelFromHomology

1851. PE phospholipase B (1-16:0, 2-18:2), cell envelope (t_0818)
   H2O + phosphatidylethanolamine (1-16:0, 2-18:2) => H+ + 1-acylglycerophosphoethanolamine (16:0) + linoleate  (cell envelope)
   Genes: Hanpo2_15456
   Note: Included by getModelFromHomology

1852. PE phospholipase B (1-18:0, 2-18:2), cell envelope (t_0819)
   H2O + phosphatidylethanolamine (1-18:0, 2-18:2) => H+ + 1-acylglycerophosphoethanolamine (18:0) + linoleate  (cell envelope)
   Genes: Hanpo2_15456
   Note: Included by getModelFromHomology

1853. PE phospholipase B (1-18:2, 2-18:2), cell envelope (t_0820)
   H2O + phosphatidylethanolamine (1-18:2, 2-18:2) => H+ + linoleate + 1-acylglycerophosphoethanolamine (18:2)  (cell envelope)
   Genes: Hanpo2_15456
   Note: Included by getModelFromHomology

1854. PE phospholipase B (1-18:3, 2-18:2), cell envelope (t_0821)
   H2O + phosphatidylethanolamine (1-18:3, 2-18:2) => H+ + linoleate + 1-acylglycerophosphoethanolamine (18:3)  (cell envelope)
   Genes: Hanpo2_15456
   Note: Included by getModelFromHomology

1855. PE phospholipase B (1-16:0, 2-18:3), cell envelope (t_0822)
   H2O + phosphatidylethanolamine (1-16:0, 2-18:3) => H+ + 1-acylglycerophosphoethanolamine (16:0) + linolenate  (cell envelope)
   Genes: Hanpo2_15456
   Note: Included by getModelFromHomology

1856. PE phospholipase B (1-18:0, 2-18:3), cell envelope (t_0823)
   H2O + phosphatidylethanolamine (1-18:0, 2-18:3) => H+ + 1-acylglycerophosphoethanolamine (18:0) + linolenate  (cell envelope)
   Genes: Hanpo2_15456
   Note: Included by getModelFromHomology

1857. PE phospholipase B (1-18:3, 2-18:3), cell envelope (t_0824)
   H2O + phosphatidylethanolamine (1-18:3, 2-18:3) => H+ + linolenate + 1-acylglycerophosphoethanolamine (18:3)  (cell envelope)
   Genes: Hanpo2_15456
   Note: Included by getModelFromHomology

1858. PS phospholipase B (1-18:2, 2-18:1), cell envelope (t_0827)
   H2O + phosphatidyl-L-serine (1-18:2, 2-18:1) => H+ + oleate + 1-acylglycerophosphoserine (18:2)  (cell envelope)
   Genes: Hanpo2_15456
   Note: Included by getModelFromHomology

1859. LPS phospholipase B (18:2), cell envelope (t_0836)
   H2O + 1-acylglycerophosphoserine (18:2) => H+ + sn-glycero-3-phosphoserine + linoleate  (cell envelope)
   Genes: Hanpo2_15456
   Note: Included by getModelFromHomology

1860. PS phospholipase B (1-18:3, 2-18:1), cell envelope (t_0828)
   H2O + phosphatidyl-L-serine (1-18:3, 2-18:1) => H+ + oleate + 1-acylglycerophosphoserine (18:3)  (cell envelope)
   Genes: Hanpo2_15456
   Note: Included by getModelFromHomology

1861. LPS phospholipase B (18:3), cell envelope (t_0837)
   H2O + 1-acylglycerophosphoserine (18:3) => H+ + sn-glycero-3-phosphoserine + linolenate  (cell envelope)
   Genes: Hanpo2_15456
   Note: Included by getModelFromHomology

1862. PS phospholipase B (1-16:0, 2-18:2), cell envelope (t_0829)
   H2O + phosphatidyl-L-serine (1-16:0, 2-18:2) => H+ + 1-acylglycerophosphoserine (16:0) + linoleate  (cell envelope)
   Genes: Hanpo2_15456
   Note: Included by getModelFromHomology

1863. PS phospholipase B (1-18:0, 2-18:2), cell envelope (t_0830)
   H2O + phosphatidyl-L-serine (1-18:0, 2-18:2) => H+ + 1-acylglycerophosphoserine (18:0) + linoleate  (cell envelope)
   Genes: Hanpo2_15456
   Note: Included by getModelFromHomology

1864. PS phospholipase B (1-18:2, 2-18:2), cell envelope (t_0831)
   H2O + phosphatidyl-L-serine (1-18:2, 2-18:2) => H+ + linoleate + 1-acylglycerophosphoserine (18:2)  (cell envelope)
   Genes: Hanpo2_15456
   Note: Included by getModelFromHomology

1865. PS phospholipase B (1-18:3, 2-18:2), cell envelope (t_0832)
   H2O + phosphatidyl-L-serine (1-18:3, 2-18:2) => H+ + linoleate + 1-acylglycerophosphoserine (18:3)  (cell envelope)
   Genes: Hanpo2_15456
   Note: Included by getModelFromHomology

1866. PS phospholipase B (1-16:0, 2-18:3), cell envelope (t_0833)
   H2O + phosphatidyl-L-serine (1-16:0, 2-18:3) => H+ + 1-acylglycerophosphoserine (16:0) + linolenate  (cell envelope)
   Genes: Hanpo2_15456
   Note: Included by getModelFromHomology

1867. PS phospholipase B (1-18:0, 2-18:3), cell envelope (t_0834)
   H2O + phosphatidyl-L-serine (1-18:0, 2-18:3) => H+ + 1-acylglycerophosphoserine (18:0) + linolenate  (cell envelope)
   Genes: Hanpo2_15456
   Note: Included by getModelFromHomology

1868. PS phospholipase B (1-18:3, 2-18:3), cell envelope (t_0835)
   H2O + phosphatidyl-L-serine (1-18:3, 2-18:3) => H+ + linolenate + 1-acylglycerophosphoserine (18:3)  (cell envelope)
   Genes: Hanpo2_15456
   Note: Included by getModelFromHomology

1869. PI 4,5-P2 phospholipase C (1-18:2, 2-18:1), cytoplasm (t_0849)
   H2O + 1-phosphatidyl-1D-myo-inositol 4,5-bisphosphate (1-18:2, 2-18:1) => H+ + 1D-myo-inositol 1,4,5-trisphosphate + diglyceride (1-18:2, 2-18:1)  (cytoplasm)
   Genes: Hanpo2_101240
   Note: Included by getModelFromHomology

1870. PI 4,5-P2 phospholipase C (1-18:3, 2-18:1), cytoplasm (t_0850)
   H2O + 1-phosphatidyl-1D-myo-inositol 4,5-bisphosphate (1-18:3, 2-18:1) => H+ + 1D-myo-inositol 1,4,5-trisphosphate + diglyceride (1-18:3, 2-18:1)  (cytoplasm)
   Genes: Hanpo2_101240
   Note: Included by getModelFromHomology

1871. PI 4,5-P2 phospholipase C (1-16:0, 2-18:2), cytoplasm (t_0851)
   H2O + 1-phosphatidyl-1D-myo-inositol 4,5-bisphosphate (1-16:0, 2-18:2) => H+ + 1D-myo-inositol 1,4,5-trisphosphate + diglyceride (1-16:0, 2-18:2)  (cytoplasm)
   Genes: Hanpo2_101240
   Note: Included by getModelFromHomology

1872. PI 4,5-P2 phospholipase C (1-18:0, 2-18:2), cytoplasm (t_0852)
   H2O + 1-phosphatidyl-1D-myo-inositol 4,5-bisphosphate (1-18:0, 2-18:2) => H+ + 1D-myo-inositol 1,4,5-trisphosphate + diglyceride (1-18:0, 2-18:2)  (cytoplasm)
   Genes: Hanpo2_101240
   Note: Included by getModelFromHomology

1873. PI 4,5-P2 phospholipase C (1-18:2, 2-18:2), cytoplasm (t_0853)
   H2O + 1-phosphatidyl-1D-myo-inositol 4,5-bisphosphate (1-18:2, 2-18:2) => H+ + 1D-myo-inositol 1,4,5-trisphosphate + diglyceride (1-18:2, 2-18:2)  (cytoplasm)
   Genes: Hanpo2_101240
   Note: Included by getModelFromHomology

1874. PI 4,5-P2 phospholipase C (1-18:3, 2-18:2), cytoplasm (t_0854)
   H2O + 1-phosphatidyl-1D-myo-inositol 4,5-bisphosphate (1-18:3, 2-18:2) => H+ + 1D-myo-inositol 1,4,5-trisphosphate + diglyceride (1-18:3, 2-18:2)  (cytoplasm)
   Genes: Hanpo2_101240
   Note: Included by getModelFromHomology

1875. PI 4,5-P2 phospholipase C (1-16:0, 2-18:3), cytoplasm (t_0855)
   H2O + 1-phosphatidyl-1D-myo-inositol 4,5-bisphosphate (1-16:0, 2-18:3) => H+ + 1D-myo-inositol 1,4,5-trisphosphate + diglyceride (1-16:0, 2-18:3)  (cytoplasm)
   Genes: Hanpo2_101240
   Note: Included by getModelFromHomology

1876. PI 4,5-P2 phospholipase C (1-18:0, 2-18:3), cytoplasm (t_0856)
   H2O + 1-phosphatidyl-1D-myo-inositol 4,5-bisphosphate (1-18:0, 2-18:3) => H+ + 1D-myo-inositol 1,4,5-trisphosphate + diglyceride (1-18:0, 2-18:3)  (cytoplasm)
   Genes: Hanpo2_101240
   Note: Included by getModelFromHomology

1877. PI 4,5-P2 phospholipase C (1-18:3, 2-18:3), cytoplasm (t_0857)
   H2O + 1-phosphatidyl-1D-myo-inositol 4,5-bisphosphate (1-18:3, 2-18:3) => H+ + 1D-myo-inositol 1,4,5-trisphosphate + diglyceride (1-18:3, 2-18:3)  (cytoplasm)
   Genes: Hanpo2_101240
   Note: Included by getModelFromHomology

1878. PC phospholipase D (1-18:2, 2-18:1), cell envelope (t_0867)
   H2O + phosphatidylcholine (1-18:2, 2-18:1) => choline + H+ + phosphatidate (1-18:2, 2-18:1)  (cell envelope)
   Genes: Hanpo2_97364 or Hanpo2_97364
   Note: Included by getModelFromHomology

1879. choline transport (r_1684)
   choline [cell envelope] <=> choline [cytoplasm]
   Note: Modeling reaction required for intercellular transport, gene unknown

1880. Protein PNS1 (pH nine-sensitive protein 1) (r_4332)
   choline [cytoplasm] <=> choline [extracellular]
   Genes: Hanpo2_40273 or Hanpo2_46514
   Note: Included by getModelFromHomology

1881. PC phospholipase D (1-18:3, 2-18:1), cell envelope (t_0868)
   H2O + phosphatidylcholine (1-18:3, 2-18:1) => choline + H+ + phosphatidate (1-18:3, 2-18:1)  (cell envelope)
   Genes: Hanpo2_97364 or Hanpo2_97364
   Note: Included by getModelFromHomology

1882. PC phospholipase D (1-16:0, 2-18:2), cell envelope (t_0869)
   H2O + phosphatidylcholine (1-16:0, 2-18:2) => choline + H+ + phosphatidate (1-16:0, 2-18:2)  (cell envelope)
   Genes: Hanpo2_97364 or Hanpo2_97364
   Note: Included by getModelFromHomology

1883. PC phospholipase D (1-18:0, 2-18:2), cell envelope (t_0870)
   H2O + phosphatidylcholine (1-18:0, 2-18:2) => choline + H+ + phosphatidate (1-18:0, 2-18:2)  (cell envelope)
   Genes: Hanpo2_97364 or Hanpo2_97364
   Note: Included by getModelFromHomology

1884. PC phospholipase D (1-18:2, 2-18:2), cell envelope (t_0871)
   H2O + phosphatidylcholine (1-18:2, 2-18:2) => choline + H+ + phosphatidate (1-18:2, 2-18:2)  (cell envelope)
   Genes: Hanpo2_97364 or Hanpo2_97364
   Note: Included by getModelFromHomology

1885. PC phospholipase D (1-18:3, 2-18:2), cell envelope (t_0872)
   H2O + phosphatidylcholine (1-18:3, 2-18:2) => choline + H+ + phosphatidate (1-18:3, 2-18:2)  (cell envelope)
   Genes: Hanpo2_97364 or Hanpo2_97364
   Note: Included by getModelFromHomology

1886. PC phospholipase D (1-16:0, 2-18:3), cell envelope (t_0873)
   H2O + phosphatidylcholine (1-16:0, 2-18:3) => choline + H+ + phosphatidate (1-16:0, 2-18:3)  (cell envelope)
   Genes: Hanpo2_97364 or Hanpo2_97364
   Note: Included by getModelFromHomology

1887. PC phospholipase D (1-18:0, 2-18:3), cell envelope (t_0874)
   H2O + phosphatidylcholine (1-18:0, 2-18:3) => choline + H+ + phosphatidate (1-18:0, 2-18:3)  (cell envelope)
   Genes: Hanpo2_97364 or Hanpo2_97364
   Note: Included by getModelFromHomology

1888. PC phospholipase D (1-18:3, 2-18:3), cell envelope (t_0875)
   H2O + phosphatidylcholine (1-18:3, 2-18:3) => choline + H+ + phosphatidate (1-18:3, 2-18:3)  (cell envelope)
   Genes: Hanpo2_97364 or Hanpo2_97364
   Note: Included by getModelFromHomology

1889. PI 3-P phosphatase (1-18:2, 2-18:1), ER membrane (t_0894)
   H2O + 1-phosphatidyl-1D-myo-inositol 3-phosphate (1-18:2, 2-18:1) => phosphate + 1-phosphatidyl-1D-myo-inositol (1-18:2, 2-18:1)  (endoplasmic reticulum membrane)
   Genes: Hanpo2_82309
   Note: Included by getModelFromHomology

1890. PI 3-P phosphatase (1-18:3, 2-18:1), ER membrane (t_0895)
   H2O + 1-phosphatidyl-1D-myo-inositol 3-phosphate (1-18:3, 2-18:1) => phosphate + 1-phosphatidyl-1D-myo-inositol (1-18:3, 2-18:1)  (endoplasmic reticulum membrane)
   Genes: Hanpo2_82309
   Note: Included by getModelFromHomology

1891. PI 3-P phosphatase (1-16:0, 2-18:2), ER membrane (t_0896)
   H2O + 1-phosphatidyl-1D-myo-inositol 3-phosphate (1-16:0, 2-18:2) => phosphate + 1-phosphatidyl-1D-myo-inositol (1-16:0, 2-18:2)  (endoplasmic reticulum membrane)
   Genes: Hanpo2_82309
   Note: Included by getModelFromHomology

1892. PI 3-P phosphatase (1-18:0, 2-18:2), ER membrane (t_0897)
   H2O + 1-phosphatidyl-1D-myo-inositol 3-phosphate (1-18:0, 2-18:2) => phosphate + 1-phosphatidyl-1D-myo-inositol (1-18:0, 2-18:2)  (endoplasmic reticulum membrane)
   Genes: Hanpo2_82309
   Note: Included by getModelFromHomology

1893. PI 3-P phosphatase (1-18:2, 2-18:2), ER membrane (t_0898)
   H2O + 1-phosphatidyl-1D-myo-inositol 3-phosphate (1-18:2, 2-18:2) => phosphate + 1-phosphatidyl-1D-myo-inositol (1-18:2, 2-18:2)  (endoplasmic reticulum membrane)
   Genes: Hanpo2_82309
   Note: Included by getModelFromHomology

1894. PI 3-P phosphatase (1-18:3, 2-18:2), ER membrane (t_0899)
   H2O + 1-phosphatidyl-1D-myo-inositol 3-phosphate (1-18:3, 2-18:2) => phosphate + 1-phosphatidyl-1D-myo-inositol (1-18:3, 2-18:2)  (endoplasmic reticulum membrane)
   Genes: Hanpo2_82309
   Note: Included by getModelFromHomology

1895. PI 3-P phosphatase (1-16:0, 2-18:3), ER membrane (t_0900)
   H2O + 1-phosphatidyl-1D-myo-inositol 3-phosphate (1-16:0, 2-18:3) => phosphate + 1-phosphatidyl-1D-myo-inositol (1-16:0, 2-18:3)  (endoplasmic reticulum membrane)
   Genes: Hanpo2_82309
   Note: Included by getModelFromHomology

1896. PI 3-P phosphatase (1-18:0, 2-18:3), ER membrane (t_0901)
   H2O + 1-phosphatidyl-1D-myo-inositol 3-phosphate (1-18:0, 2-18:3) => phosphate + 1-phosphatidyl-1D-myo-inositol (1-18:0, 2-18:3)  (endoplasmic reticulum membrane)
   Genes: Hanpo2_82309
   Note: Included by getModelFromHomology

1897. PI 3-P phosphatase (1-18:3, 2-18:3), ER membrane (t_0902)
   H2O + 1-phosphatidyl-1D-myo-inositol 3-phosphate (1-18:3, 2-18:3) => phosphate + 1-phosphatidyl-1D-myo-inositol (1-18:3, 2-18:3)  (endoplasmic reticulum membrane)
   Genes: Hanpo2_82309
   Note: Included by getModelFromHomology

1898. PI 3-P phosphatase (1-18:2, 2-18:1), Golgi membrane (t_0903)
   H2O + 1-phosphatidyl-1D-myo-inositol 3-phosphate (1-18:2, 2-18:1) => phosphate + 1-phosphatidyl-1D-myo-inositol (1-18:2, 2-18:1)  (Golgi membrane)
   Genes: Hanpo2_82309
   Note: Included by getModelFromHomology

1899. phosphatidylinositol 4-kinase (1-18:2, 2-18:1), Golgi membrane (t_0655)
   ATP + 1-phosphatidyl-1D-myo-inositol (1-18:2, 2-18:1) => H+ + ADP + 1-phosphatidyl-1D-myo-inositol 4-phosphate (1-18:2, 2-18:1)  (Golgi membrane)
   Genes: (Hanpo2_101073 and Hanpo2_15090) or Hanpo2_17481 or Hanpo2_15090 or Hanpo2_17481
   Note: Included by getModelFromHomology

1900. PI 4-P phosphatase (1-18:2, 2-18:1), Golgi membrane (t_0939)
   H2O + 1-phosphatidyl-1D-myo-inositol 4-phosphate (1-18:2, 2-18:1) => phosphate + 1-phosphatidyl-1D-myo-inositol (1-18:2, 2-18:1)  (Golgi membrane)
   Genes: Hanpo2_82309
   Note: Included by getModelFromHomology

1901. PI 3-P phosphatase (1-18:3, 2-18:1), Golgi membrane (t_0904)
   H2O + 1-phosphatidyl-1D-myo-inositol 3-phosphate (1-18:3, 2-18:1) => phosphate + 1-phosphatidyl-1D-myo-inositol (1-18:3, 2-18:1)  (Golgi membrane)
   Genes: Hanpo2_82309
   Note: Included by getModelFromHomology

1902. phosphatidylinositol 4-kinase (1-18:3, 2-18:1), Golgi membrane (t_0656)
   ATP + 1-phosphatidyl-1D-myo-inositol (1-18:3, 2-18:1) => H+ + ADP + 1-phosphatidyl-1D-myo-inositol 4-phosphate (1-18:3, 2-18:1)  (Golgi membrane)
   Genes: (Hanpo2_101073 and Hanpo2_15090) or Hanpo2_17481 or Hanpo2_15090 or Hanpo2_17481
   Note: Included by getModelFromHomology

1903. PI 4-P phosphatase (1-18:3, 2-18:1), Golgi membrane (t_0940)
   H2O + 1-phosphatidyl-1D-myo-inositol 4-phosphate (1-18:3, 2-18:1) => phosphate + 1-phosphatidyl-1D-myo-inositol (1-18:3, 2-18:1)  (Golgi membrane)
   Genes: Hanpo2_82309
   Note: Included by getModelFromHomology

1904. PI 3-P phosphatase (1-16:0, 2-18:2), Golgi membrane (t_0905)
   H2O + 1-phosphatidyl-1D-myo-inositol 3-phosphate (1-16:0, 2-18:2) => phosphate + 1-phosphatidyl-1D-myo-inositol (1-16:0, 2-18:2)  (Golgi membrane)
   Genes: Hanpo2_82309
   Note: Included by getModelFromHomology

1905. phosphatidylinositol 4-kinase (1-16:0, 2-18:2), Golgi membrane (t_0657)
   ATP + 1-phosphatidyl-1D-myo-inositol (1-16:0, 2-18:2) => H+ + ADP + 1-phosphatidyl-1D-myo-inositol 4-phosphate (1-16:0, 2-18:2)  (Golgi membrane)
   Genes: (Hanpo2_101073 and Hanpo2_15090) or Hanpo2_17481 or Hanpo2_15090 or Hanpo2_17481
   Note: Included by getModelFromHomology

1906. PI 4-P phosphatase (1-16:0, 2-18:2), Golgi membrane (t_0941)
   H2O + 1-phosphatidyl-1D-myo-inositol 4-phosphate (1-16:0, 2-18:2) => phosphate + 1-phosphatidyl-1D-myo-inositol (1-16:0, 2-18:2)  (Golgi membrane)
   Genes: Hanpo2_82309
   Note: Included by getModelFromHomology

1907. PI 3-P phosphatase (1-18:0, 2-18:2), Golgi membrane (t_0906)
   H2O + 1-phosphatidyl-1D-myo-inositol 3-phosphate (1-18:0, 2-18:2) => phosphate + 1-phosphatidyl-1D-myo-inositol (1-18:0, 2-18:2)  (Golgi membrane)
   Genes: Hanpo2_82309
   Note: Included by getModelFromHomology

1908. phosphatidylinositol 4-kinase (1-18:0, 2-18:2), Golgi membrane (t_0658)
   ATP + 1-phosphatidyl-1D-myo-inositol (1-18:0, 2-18:2) => H+ + ADP + 1-phosphatidyl-1D-myo-inositol 4-phosphate (1-18:0, 2-18:2)  (Golgi membrane)
   Genes: (Hanpo2_101073 and Hanpo2_15090) or Hanpo2_17481 or Hanpo2_15090 or Hanpo2_17481
   Note: Included by getModelFromHomology

1909. PI 4-P phosphatase (1-18:0, 2-18:2), Golgi membrane (t_0942)
   H2O + 1-phosphatidyl-1D-myo-inositol 4-phosphate (1-18:0, 2-18:2) => phosphate + 1-phosphatidyl-1D-myo-inositol (1-18:0, 2-18:2)  (Golgi membrane)
   Genes: Hanpo2_82309
   Note: Included by getModelFromHomology

1910. PI 3-P phosphatase (1-18:2, 2-18:2), Golgi membrane (t_0907)
   H2O + 1-phosphatidyl-1D-myo-inositol 3-phosphate (1-18:2, 2-18:2) => phosphate + 1-phosphatidyl-1D-myo-inositol (1-18:2, 2-18:2)  (Golgi membrane)
   Genes: Hanpo2_82309
   Note: Included by getModelFromHomology

1911. phosphatidylinositol 4-kinase (1-18:2, 2-18:2), Golgi membrane (t_0659)
   ATP + 1-phosphatidyl-1D-myo-inositol (1-18:2, 2-18:2) => H+ + ADP + 1-phosphatidyl-1D-myo-inositol 4-phosphate (1-18:2, 2-18:2)  (Golgi membrane)
   Genes: (Hanpo2_101073 and Hanpo2_15090) or Hanpo2_17481 or Hanpo2_15090 or Hanpo2_17481
   Note: Included by getModelFromHomology

1912. PI 4-P phosphatase (1-18:2, 2-18:2), Golgi membrane (t_0943)
   H2O + 1-phosphatidyl-1D-myo-inositol 4-phosphate (1-18:2, 2-18:2) => phosphate + 1-phosphatidyl-1D-myo-inositol (1-18:2, 2-18:2)  (Golgi membrane)
   Genes: Hanpo2_82309
   Note: Included by getModelFromHomology

1913. PI 3-P phosphatase (1-18:3, 2-18:2), Golgi membrane (t_0908)
   H2O + 1-phosphatidyl-1D-myo-inositol 3-phosphate (1-18:3, 2-18:2) => phosphate + 1-phosphatidyl-1D-myo-inositol (1-18:3, 2-18:2)  (Golgi membrane)
   Genes: Hanpo2_82309
   Note: Included by getModelFromHomology

1914. phosphatidylinositol 4-kinase (1-18:3, 2-18:2), Golgi membrane (t_0660)
   ATP + 1-phosphatidyl-1D-myo-inositol (1-18:3, 2-18:2) => H+ + ADP + 1-phosphatidyl-1D-myo-inositol 4-phosphate (1-18:3, 2-18:2)  (Golgi membrane)
   Genes: (Hanpo2_101073 and Hanpo2_15090) or Hanpo2_17481 or Hanpo2_15090 or Hanpo2_17481
   Note: Included by getModelFromHomology

1915. PI 4-P phosphatase (1-18:3, 2-18:2), Golgi membrane (t_0944)
   H2O + 1-phosphatidyl-1D-myo-inositol 4-phosphate (1-18:3, 2-18:2) => phosphate + 1-phosphatidyl-1D-myo-inositol (1-18:3, 2-18:2)  (Golgi membrane)
   Genes: Hanpo2_82309
   Note: Included by getModelFromHomology

1916. PI 3-P phosphatase (1-16:0, 2-18:3), Golgi membrane (t_0909)
   H2O + 1-phosphatidyl-1D-myo-inositol 3-phosphate (1-16:0, 2-18:3) => phosphate + 1-phosphatidyl-1D-myo-inositol (1-16:0, 2-18:3)  (Golgi membrane)
   Genes: Hanpo2_82309
   Note: Included by getModelFromHomology

1917. phosphatidylinositol 4-kinase (1-16:0, 2-18:3), Golgi membrane (t_0661)
   ATP + 1-phosphatidyl-1D-myo-inositol (1-16:0, 2-18:3) => H+ + ADP + 1-phosphatidyl-1D-myo-inositol 4-phosphate (1-16:0, 2-18:3)  (Golgi membrane)
   Genes: (Hanpo2_101073 and Hanpo2_15090) or Hanpo2_17481 or Hanpo2_15090 or Hanpo2_17481
   Note: Included by getModelFromHomology

1918. PI 4-P phosphatase (1-16:0, 2-18:3), Golgi membrane (t_0945)
   H2O + 1-phosphatidyl-1D-myo-inositol 4-phosphate (1-16:0, 2-18:3) => phosphate + 1-phosphatidyl-1D-myo-inositol (1-16:0, 2-18:3)  (Golgi membrane)
   Genes: Hanpo2_82309
   Note: Included by getModelFromHomology

1919. PI 3-P phosphatase (1-18:0, 2-18:3), Golgi membrane (t_0910)
   H2O + 1-phosphatidyl-1D-myo-inositol 3-phosphate (1-18:0, 2-18:3) => phosphate + 1-phosphatidyl-1D-myo-inositol (1-18:0, 2-18:3)  (Golgi membrane)
   Genes: Hanpo2_82309
   Note: Included by getModelFromHomology

1920. phosphatidylinositol 4-kinase (1-18:0, 2-18:3), Golgi membrane (t_0662)
   ATP + 1-phosphatidyl-1D-myo-inositol (1-18:0, 2-18:3) => H+ + ADP + 1-phosphatidyl-1D-myo-inositol 4-phosphate (1-18:0, 2-18:3)  (Golgi membrane)
   Genes: (Hanpo2_101073 and Hanpo2_15090) or Hanpo2_17481 or Hanpo2_15090 or Hanpo2_17481
   Note: Included by getModelFromHomology

1921. PI 4-P phosphatase (1-18:0, 2-18:3), Golgi membrane (t_0946)
   H2O + 1-phosphatidyl-1D-myo-inositol 4-phosphate (1-18:0, 2-18:3) => phosphate + 1-phosphatidyl-1D-myo-inositol (1-18:0, 2-18:3)  (Golgi membrane)
   Genes: Hanpo2_82309
   Note: Included by getModelFromHomology

1922. PI 3-P phosphatase (1-18:3, 2-18:3), Golgi membrane (t_0911)
   H2O + 1-phosphatidyl-1D-myo-inositol 3-phosphate (1-18:3, 2-18:3) => phosphate + 1-phosphatidyl-1D-myo-inositol (1-18:3, 2-18:3)  (Golgi membrane)
   Genes: Hanpo2_82309
   Note: Included by getModelFromHomology

1923. phosphatidylinositol 4-kinase (1-18:3, 2-18:3), Golgi membrane (t_0663)
   ATP + 1-phosphatidyl-1D-myo-inositol (1-18:3, 2-18:3) => H+ + ADP + 1-phosphatidyl-1D-myo-inositol 4-phosphate (1-18:3, 2-18:3)  (Golgi membrane)
   Genes: (Hanpo2_101073 and Hanpo2_15090) or Hanpo2_17481 or Hanpo2_15090 or Hanpo2_17481
   Note: Included by getModelFromHomology

1924. PI 4-P phosphatase (1-18:3, 2-18:3), Golgi membrane (t_0947)
   H2O + 1-phosphatidyl-1D-myo-inositol 4-phosphate (1-18:3, 2-18:3) => phosphate + 1-phosphatidyl-1D-myo-inositol (1-18:3, 2-18:3)  (Golgi membrane)
   Genes: Hanpo2_82309
   Note: Included by getModelFromHomology

1925. PI 4-P phosphatase (1-18:2, 2-18:1), ER membrane (t_0930)
   H2O + 1-phosphatidyl-1D-myo-inositol 4-phosphate (1-18:2, 2-18:1) => phosphate + 1-phosphatidyl-1D-myo-inositol (1-18:2, 2-18:1)  (endoplasmic reticulum membrane)
   Genes: Hanpo2_82309
   Note: Included by getModelFromHomology

1926. PI 4-P phosphatase (1-18:3, 2-18:1), ER membrane (t_0931)
   H2O + 1-phosphatidyl-1D-myo-inositol 4-phosphate (1-18:3, 2-18:1) => phosphate + 1-phosphatidyl-1D-myo-inositol (1-18:3, 2-18:1)  (endoplasmic reticulum membrane)
   Genes: Hanpo2_82309
   Note: Included by getModelFromHomology

1927. PI 4-P phosphatase (1-16:0, 2-18:2), ER membrane (t_0932)
   H2O + 1-phosphatidyl-1D-myo-inositol 4-phosphate (1-16:0, 2-18:2) => phosphate + 1-phosphatidyl-1D-myo-inositol (1-16:0, 2-18:2)  (endoplasmic reticulum membrane)
   Genes: Hanpo2_82309
   Note: Included by getModelFromHomology

1928. PI 4-P phosphatase (1-18:0, 2-18:2), ER membrane (t_0933)
   H2O + 1-phosphatidyl-1D-myo-inositol 4-phosphate (1-18:0, 2-18:2) => phosphate + 1-phosphatidyl-1D-myo-inositol (1-18:0, 2-18:2)  (endoplasmic reticulum membrane)
   Genes: Hanpo2_82309
   Note: Included by getModelFromHomology

1929. PI 4-P phosphatase (1-18:2, 2-18:2), ER membrane (t_0934)
   H2O + 1-phosphatidyl-1D-myo-inositol 4-phosphate (1-18:2, 2-18:2) => phosphate + 1-phosphatidyl-1D-myo-inositol (1-18:2, 2-18:2)  (endoplasmic reticulum membrane)
   Genes: Hanpo2_82309
   Note: Included by getModelFromHomology

1930. PI 4-P phosphatase (1-18:3, 2-18:2), ER membrane (t_0935)
   H2O + 1-phosphatidyl-1D-myo-inositol 4-phosphate (1-18:3, 2-18:2) => phosphate + 1-phosphatidyl-1D-myo-inositol (1-18:3, 2-18:2)  (endoplasmic reticulum membrane)
   Genes: Hanpo2_82309
   Note: Included by getModelFromHomology

1931. PI 4-P phosphatase (1-16:0, 2-18:3), ER membrane (t_0936)
   H2O + 1-phosphatidyl-1D-myo-inositol 4-phosphate (1-16:0, 2-18:3) => phosphate + 1-phosphatidyl-1D-myo-inositol (1-16:0, 2-18:3)  (endoplasmic reticulum membrane)
   Genes: Hanpo2_82309
   Note: Included by getModelFromHomology

1932. PI 4-P phosphatase (1-18:0, 2-18:3), ER membrane (t_0937)
   H2O + 1-phosphatidyl-1D-myo-inositol 4-phosphate (1-18:0, 2-18:3) => phosphate + 1-phosphatidyl-1D-myo-inositol (1-18:0, 2-18:3)  (endoplasmic reticulum membrane)
   Genes: Hanpo2_82309
   Note: Included by getModelFromHomology

1933. PI 4-P phosphatase (1-18:3, 2-18:3), ER membrane (t_0938)
   H2O + 1-phosphatidyl-1D-myo-inositol 4-phosphate (1-18:3, 2-18:3) => phosphate + 1-phosphatidyl-1D-myo-inositol (1-18:3, 2-18:3)  (endoplasmic reticulum membrane)
   Genes: Hanpo2_82309
   Note: Included by getModelFromHomology

1934. PI 3,5-P2 phosphatase (1-18:2, 2-18:1), cell envelope (t_0948)
   H2O + 1-phosphatidyl-1D-myo-inositol 3,5-bisphosphate (1-18:2, 2-18:1) => phosphate + 1-phosphatidyl-1D-myo-inositol 3-phosphate (1-18:2, 2-18:1)  (cell envelope)
   Genes: Hanpo2_17384
   Note: Included by getModelFromHomology

1935. PI 3-P phosphatase (1-18:2, 2-18:1), cell envelope (t_0876)
   H2O + 1-phosphatidyl-1D-myo-inositol 3-phosphate (1-18:2, 2-18:1) => phosphate + 1-phosphatidyl-1D-myo-inositol (1-18:2, 2-18:1)  (cell envelope)
   Genes: Hanpo2_17384
   Note: Included by getModelFromHomology

1936. phosphatidylinositol 4-kinase (1-18:2, 2-18:1), cell envelope (t_0637)
   ATP + 1-phosphatidyl-1D-myo-inositol (1-18:2, 2-18:1) => H+ + ADP + 1-phosphatidyl-1D-myo-inositol 4-phosphate (1-18:2, 2-18:1)  (cell envelope)
   Genes: Hanpo2_15090 or Hanpo2_17481 or Hanpo2_15090 or Hanpo2_17481
   Note: Included by getModelFromHomology

1937. PI 4-P 5-kinase (1-18:2, 2-18:1), cell envelope (t_0682)
   ATP + 1-phosphatidyl-1D-myo-inositol 4-phosphate (1-18:2, 2-18:1) => H+ + ADP + 1-phosphatidyl-1D-myo-inositol 4,5-bisphosphate (1-18:2, 2-18:1)  (cell envelope)
   Genes: Hanpo2_45305
   Note: Included by getModelFromHomology

1938. PI 4,5-P2 phosphatase (1-18:2, 2-18:1), cell envelope (t_0975)
   H2O + 1-phosphatidyl-1D-myo-inositol 4,5-bisphosphate (1-18:2, 2-18:1) => phosphate + 1-phosphatidyl-1D-myo-inositol 4-phosphate (1-18:2, 2-18:1)  (cell envelope)
   Genes: Hanpo2_17384
   Note: Included by getModelFromHomology

1939. PI 4-P phosphatase (1-18:2, 2-18:1), cell envelope (t_0912)
   H2O + 1-phosphatidyl-1D-myo-inositol 4-phosphate (1-18:2, 2-18:1) => phosphate + 1-phosphatidyl-1D-myo-inositol (1-18:2, 2-18:1)  (cell envelope)
   Genes: Hanpo2_17384
   Note: Included by getModelFromHomology

1940. PI phospholipase B (1-18:2, 2-18:1), cell envelope (t_0838)
   H2O + 1-phosphatidyl-1D-myo-inositol (1-18:2, 2-18:1) => H+ + oleate + 1-acylglycerophosphoinositol (18:2)  (cell envelope)
   Genes: Hanpo2_15456
   Note: Included by getModelFromHomology

1941. LPI phospholipase B (18:2), cell envelope (t_0847)
   H2O + 1-acylglycerophosphoinositol (18:2) => H+ + linoleate + sn-glycero-3-phosphoinositol  (cell envelope)
   Genes: Hanpo2_15456
   Note: Included by getModelFromHomology

1942. PI 3,5-P2 phosphatase (1-18:3, 2-18:1), cell envelope (t_0949)
   H2O + 1-phosphatidyl-1D-myo-inositol 3,5-bisphosphate (1-18:3, 2-18:1) => phosphate + 1-phosphatidyl-1D-myo-inositol 3-phosphate (1-18:3, 2-18:1)  (cell envelope)
   Genes: Hanpo2_17384
   Note: Included by getModelFromHomology